Gut microbiome atlas model msp_0141: Butanoate metabolism
Organism: Blautia massiliensis (metagenomic species pangenome msp_0141)
6 reactions.
The model file names no subsystems; reactions are grouped by the subsystem or pathway that their identifiers have in BiGG, VMH, KEGG or MetaCyc, so a group may be only a fragment of its pathway.

1. butyraldehyde:NAD+ oxidoreductase (CoA-acetylating) (rxn00869), EC 1.2.1.10, 1.2.1.57
   NAD + CoA + Butanal → NADH + H+ + Butyryl-CoA  (cytosol)

2. 4-Hydroxybutanoate:NAD+ oxidoreductase (rxn01201), EC 1.1.1.61
   NADH + H+ + 4-Oxobutanoate → NAD + 4-Hydroxybutanoate  (cytosol)

3. acetyl-CoA: 4-hydroxybutanoate CoA transferase (rxn03641), EC 2.8.3.-
   Acetyl-CoA + 4-Hydroxybutanoate ⇌ Acetate + 4-Hydroxybutyryl-CoA  (cytosol)

4. 4-hydroxybutyryl-CoA dehydratase (rxn03642), EC 4.2.1.120
   4-Hydroxybutyryl-CoA ⇌ H2O + 3-Butenoyl-CoA  (cytosol)

5. Vinylacetyl-CoA delta3-delta2-isomerase (rxn02171), EC 5.3.3.3
   3-Butenoyl-CoA ⇌ Crotonyl-CoA  (cytosol)

6. 3-Butyn-1-al:NAD+ oxidoreductase (rxn03468), EC 1.2.1.3
   H2O + NAD + 3-Butyn-1-al → NADH + 2 H+ + 3-Butynoate  (cytosol)